# Naphthalene degradation - Breznakiella homolactica
KEGG pathway bhc00626
Organism: Breznakiella homolactica (Prokaryotes > Bacteria > Spirochaetota > Breznakiella)
The steps and any description are KEGG's general ones. This genome's genes are matched to them by orthology.
Class: Metabolism > Xenobiotics biodegradation and metabolism

## Reactions
1-Hydroxymethylnaphthalene => 1-Naphthaldehyde. 1-Hydroxymethylnaphthalene + NAD+ <=> 1-Naphthaldehyde + NADH + H+ (R06917, EC 1.1.1.1). Catalysed by alcohol dehydrogenase: JFL75_12690.
(2-Naphthyl)methanol => 2-Naphthaldehyde. (2-Naphthyl)methanol + NAD+ <=> 2-Naphthaldehyde + NADH + H+ (R06927, EC 1.1.1.1). Catalysed by alcohol dehydrogenase: JFL75_12690.
